Phenylacetate degradation in Rhodococcus rhodnii LMG 5362

Class: Aromatic compound metabolism. Proteins placed by automatic annotation (unreviewed entries).

Member: phenylacetate--CoA ligase (EC 6.2.1.30). Genes: Rrhod_2543 (R7WLJ7)
  2-phenylacetate + ATP + CoA = phenylacetyl-CoA + AMP + diphosphate [RHEA:20956]
